Reactions without an EC number in the metabolic network bigg_iMM1415 of Mus musculus (Mouse) (part 1 of 6)

- H(+) (translocated) <=> H(+) [endoplasmic reticulum]
- H(+) (translocated) <=> H(+) [peroxisome]
- H(+) (translocated) <=> H(+) [Golgi apparatus]
- H(+) (translocated) <=> H(+) [lysosome]
- H(+) (translocated) <=> H(+) [extracellular region]
- H(+) (translocated) <=> H(+) [cytoplasm]
- H(+) (translocated) <=> H(+) [mitochondrion]
- Uridine diphosphoacetylgalactosamine-chondroitin acetylgalactosaminyltransferase II, Golgi (GALNACT5g): Chondroitin sulfate E (GalNAc4,6diS-GlcA), precursor 3 + UDP-N-acetyl-alpha-D-glucosamine => UDP + Chondroitin sulfate E (GalNAc4,6diS-GlcA), precursor 4 [Golgi apparatus]. Genes: (Chsy1 and Chpf) or Chsy3 or Csgalnact1 or Csgalnact2
- N-acetylgalactosaminidase, alpha- (NAGA2ly): UDP + N-Acetyl-alpha-D-galactosaminyl-polypeptide => UDP-N-acetyl-alpha-D-galactosamine + Ser FSLASH Thr [lysosome]. Genes: Naga
- UDP-D-galactose:D-xylose galactosyltransferase, Golgi apparatus (GALTg): Xyl-L-Ser (protein) + UDP-alpha-D-galactose => UDP + G00155 [Golgi apparatus]. Genes: B4galt7
- Glucoamylase, extracellular (glygn5 -> malt) (GAMYe): Glycogen, structure 5 (glycogenin-2[1,4-Glc]) + H2O => D-maltose + Tyr-194 of apo-glycogenin [extracellular region]. Genes: Mgam
- Ganglioside O-acetylation (GAO1g): acetyl-CoA + GD3 (homo sapiens) => CoA + 9-O-Acetylated GD3 (homo sapiens) [Golgi apparatus]. Genes: Slc33a1
- Ganglioside O-acetylation (GAO1): acetyl-CoA + GD3 (homo sapiens) => CoA + 9-O-Acetylated GD3 (homo sapiens) [cytoplasm]. Genes: Slc33a1
- Ganglioside O-acetylation (GAO2g): acetyl-CoA + GT3 (homo sapiens) => CoA + 9-O-Acetylated GT3 (homo sapiens) [Golgi apparatus]. Genes: Slc33a1
- Ganglioside O-acetylation (GAO2): acetyl-CoA + GT3 (homo sapiens) => CoA + 9-O-Acetylated GT3 (homo sapiens) [cytoplasm]. Genes: Slc33a1
- Glycosylasparaginase, lysosomal (GASNASE2ly): N-Acetyl-beta-D-glucosaminyl-1,2-alpha-D-mannosyl-1,3-(N-acetyl-beta-D-glucosaminyl-1,2-alpha-D-mannosyl-1,6)-(N-acetyl-beta-D-glucosaminyl-1,4)-beta-D-mannosyl-1,4-N-acetyl-beta-D-glucosaminyl-R + H2O => Protein asparagine + N2m2nmasn (w/o peptide linkage) [lysosome]. Genes: Aga
- Glycosylasparaginase, lysosomal (GASNASE3ly): Keratan sulfate I, degradation product 1 + H2O => Keratan sulfate I, degradation product 2 + Protein asparagine [lysosome]. Genes: Aga
- Glycosylasparaginase, lysosomal (GASNASEly): De-Fuc form of PA6 + H2O => Protein asparagine + De-Fuc form of PA6 (w/o peptide linkage) [lysosome]. Genes: Aga
- Glucosylceramidase (GBAl): Glucocerebroside (homo sapiens) + H2O => Ceramide (homo sapiens) + D-glucose [lysosome]. Genes: Gba1
- Glucosylceramidase (GBA): Glucocerebroside (homo sapiens) + H2O => Ceramide (homo sapiens) + D-glucose [cytoplasm]. Genes: Gba1
- Globoside alpha-1,3-N-acetylgalactosaminyltransferase 1 (GBGT1): UDP-N-acetyl-alpha-D-galactosamine + a globoside Gb4Cer (d18:1(4E)) => UDP + Alpha GalNAc globoside (homo sapiens) [Golgi apparatus]. Genes: Gbgt1
- N-acetylgalactosaminidase, alpha- (NAGAly): UDP + Alpha GalNAc globoside (homo sapiens) => UDP-N-acetyl-alpha-D-galactosamine + a globoside Gb4Cer (d18:1(4E)) [lysosome]. Genes: Naga
- N-acetyllactosaminide beta-1,6-N-acetylglucosaminyl-transferase (GCNTg): UDP-N-acetyl-alpha-D-glucosamine + I-antigen => UDP + (Gal)3 (Glc)1 (GlcNAc)3 (Cer)1 [Golgi apparatus]. Genes: Gcnt2
- Gamma-glutamyl hydrolase (10FTHF5GLU), lysosomal (GGH_10FTHF5GLUl): 10-formyltetrahydrofolate-[Glu](5) + 4 H2O => (6R)-10-formyltetrahydrofolate + 4 L-glutamate [lysosome]. Genes: Ggh
- Gamma-glutamyl hydrolase (10FTHF5GLU), extracellular (GGH_10FTHF5GLUe): 10-formyltetrahydrofolate-[Glu](5) + 4 H2O => (6R)-10-formyltetrahydrofolate + 4 L-glutamate [extracellular region]. Genes: Ggh
- Gamma-glutamyl hydrolase (10FTHF6GLU), lysosomal (GGH_10FTHF6GLUl): 10-formyltetrahydrofolate-[Glu](6) + H2O => 10-formyltetrahydrofolate-[Glu](5) + L-glutamate [lysosome]. Genes: Ggh
- Gamma-glutamyl hydrolase (10FTHF6GLU), extracellular (GGH_10FTHF6GLUe): 10-formyltetrahydrofolate-[Glu](6) + H2O => 10-formyltetrahydrofolate-[Glu](5) + L-glutamate [extracellular region]. Genes: Ggh
- Gamma-glutamyl hydrolase (10FTHF7GLU), lysosomal (GGH_10FTHF7GLUl): 10-formyltetrahydrofolate-[Glu](7) + H2O => 10-formyltetrahydrofolate-[Glu](6) + L-glutamate [lysosome]. Genes: Ggh
- Gamma-glutamyl hydrolase (10FTHF7GLU), extracellular (GGH_10FTHF7GLUe): 10-formyltetrahydrofolate-[Glu](7) + H2O => 10-formyltetrahydrofolate-[Glu](6) + L-glutamate [extracellular region]. Genes: Ggh
- Gamma-glutamyl hydrolase (5DHF), lysosomal (GGH_5DHFl): Pentaglutamyl folate (DHF) + 4 H2O => 7,8-dihydrofolate + 4 L-glutamate [lysosome]. Genes: Ggh
- Gamma-glutamyl hydrolase (5DHF), extracellular (GGH_5DHFe): Pentaglutamyl folate (DHF) + 4 H2O => 7,8-dihydrofolate + 4 L-glutamate [extracellular region]. Genes: Ggh
- Gamma-glutamyl hydrolase (5THF), lysosomal (GGH_5THFl): Pentaglutamyl folate (THF) + 4 H2O => (6S)-5,6,7,8-tetrahydrofolate + 4 L-glutamate [lysosome]. Genes: Ggh
- Gamma-glutamyl hydrolase (5THF), extracellular (GGH_5THFe): Pentaglutamyl folate (THF) + 4 H2O => (6S)-5,6,7,8-tetrahydrofolate + 4 L-glutamate [extracellular region]. Genes: Ggh
- Gamma-glutamyl hydrolase (6DHF), lysosomal (GGH_6DHFl): Haxglutamyl folate (DHF) + H2O => Pentaglutamyl folate (DHF) + L-glutamate [lysosome]. Genes: Ggh
- Gamma-glutamyl hydrolase (6DHF), extracellular (GGH_6DHFe): Haxglutamyl folate (DHF) + H2O => Pentaglutamyl folate (DHF) + L-glutamate [extracellular region]. Genes: Ggh
- Gamma-glutamyl hydrolase (6THF), lysosomal (GGH_6THFl): Hexaglutamyl folate (THF) + H2O => Pentaglutamyl folate (THF) + L-glutamate [lysosome]. Genes: Ggh
- Gamma-glutamyl hydrolase (6THF), extracellular (GGH_6THFe): Hexaglutamyl folate (THF) + H2O => Pentaglutamyl folate (THF) + L-glutamate [extracellular region]. Genes: Ggh
- Gamma-glutamyl hydrolase (7DHF), lysosomal (GGH_7DHFl): Heptaglutamyl folate (DHF) + H2O => Haxglutamyl folate (DHF) + L-glutamate [lysosome]. Genes: Ggh
- Gamma-glutamyl hydrolase (7DHF), extracellular (GGH_7DHFe): Heptaglutamyl folate (DHF) + H2O => Haxglutamyl folate (DHF) + L-glutamate [extracellular region]. Genes: Ggh
- Gamma-glutamyl hydrolase (7THF), lysosomal (GGH_7THFl): Heptaglutamyl folate (THF) + H2O => Hexaglutamyl folate (THF) + L-glutamate [lysosome]. Genes: Ggh
- Gamma-glutamyl hydrolase (7THF), extracellular (GGH_7THFe): Heptaglutamyl folate (THF) + H2O => Hexaglutamyl folate (THF) + L-glutamate [extracellular region]. Genes: Ggh
- Galactosidase, alpha (GLAl): Digalactosylceramide + H2O => alpha-D-galactose + a beta-D-galactosyl-(1<->1')-N-acylsphing-4-enine [lysosome]. Genes: Gla
- Beta-galactosidase (GLB1): beta-D-galactosyl-N-(tetracosanoyl)sphingosine + H2O => alpha-D-galactose + Glucocerebroside (homo sapiens) [lysosome]. Genes: (Glb1 and Galns and Neu1 and Ctsa) or (Glb1 and Ctsa)
- 1,4-alpha-glucan branching enzyme (glygn1 -> glygn2) (GLBRAN): Glycogen, structure 1 (glycogenin-11[1,4-Glc]) => Glycogen, structure 2 (glycogenin-1,6-{7[1,4-Glc], 4[1,4-Glc]}) [cytoplasm]. Genes: Gbe1
- Beta-glucuronidase, lysosomal (GLCAASE1ly): Heparan sulfate, degradation product 9 + H2O => Heparan sulfate, degradation product 10 + D-glucuronate [lysosome]. Genes: Gusb
- Beta-glucuronidase, lysosomal (GLCAASE4ly): Chondroitin sulfate A (GalNAc4S-GlcA), degradation product 2 + H2O => D-glucuronate + Chondroitin sulfate A (GalNAc4S-GlcA), degradation product 3 [lysosome]. Genes: Gusb
- Beta-glucuronidase, lysosomal (GLCAASE5ly): Chondroitin sulfate C (GalNAc6S-GlcA), degradation product 2 + H2O => D-glucuronate + Chondroitin sulfate C (GalNAc6S-GlcA), degradation product 3 [lysosome]. Genes: Gusb
- Beta-glucuronidase, lysosomal (GLCAASE6ly): Chondroitin sulfate D (GlcNAc6S-GlcA2S), degradation product 3 + H2O => D-glucuronate + Chondroitin sulfate D (GlcNAc6S-GlcA2S), degradation product 4 [lysosome]. Genes: Gusb
- Beta-glucuronidase, lysosomal (GLCAASE7ly): Chondroitin sulfate E (GalNAc4,6diS-GlcA), degradation product 3 + H2O => D-glucuronate + Chondroitin sulfate E (GalNAc4,6diS-GlcA), degradation product 4 [lysosome]. Genes: Gusb
- Beta-glucuronidase, lysosomal (GLCAASE8ly): Hyaluronan + H2O => Hyaluronan degradation product 1 + D-glucuronate [lysosome]. Genes: Gusb
- Beta-glucuronidase, lysosomal (GLCAASE9ly): beta-D-4-deoxy-Delta(4)-GlcpA-(1->3)-beta-D-GlcpNAc + 2 H2O => D-glucuronate + N-acetyl-D-glucosamine [lysosome]. Genes: Gusb
- Chondroitin-glucuronate 5-epimerase (GLCAE1g): Chondroitin sulfate A (GalNAc4S-GlcA) and B (IdoA2S-GalNAc4S), precursor 3 => Chondroitin sulfate B (IdoA2S-GalNAc4S), precursor 4 [Golgi apparatus]
- Heparosan-N-sulfate-glucuronate 5-epimerase (GLCAE2g): Heparan sulfate, precursor 10 => Heparan sulfate, precursor 11 [Golgi apparatus]. Genes: Glce
- Chondroitin glucuronyltransferase II, Golgi apparatus (GLCAT2g): UDP-alpha-D-glucuronate + Chondroitin sulfate A (GalNAc4S-GlcA), B (IdoA2S-GalNAc4S), and E (GalNAc4,6diS-GlcA), precursor 1 => UDP + Chondroitin sulfate A (GalNAc4S-GlcA) and B (IdoA2S-GalNAc4S), precursor 2 [Golgi apparatus]. Genes: 54480 or (Chsy1 and Chpf) or Chsy3
- Chondroitin glucuronyltransferase II, Golgi apparatus (GLCAT3g): UDP-alpha-D-glucuronate + Chondroitin sulfate C (GalNAc6S-GlcA) and D (GlcNAc6S-GlcA2S), precursor 1 => Chondroitin sulfate C (GalNAc6S-GlcA), precursor 2 + UDP [Golgi apparatus]. Genes: 54480 or (Chsy1 and Chpf) or Chsy3
- Chondroitin glucuronyltransferase II, Golgi apparatus (GLCAT4g): Chondroitin sulfate D (GlcNAc6S-GlcA2S) precursor 2 + UDP-alpha-D-glucuronate => Chondroitin sulfate D (GlcNAc6S-GlcA2S), precursor 3 + UDP [Golgi apparatus]. Genes: 54480 or (Chsy1 and Chpf) or Chsy3
- Chondroitin glucuronyltransferase II, Golgi apparatus (GLCAT5g): UDP-alpha-D-glucuronate + Chondroitin sulfate E (GalNAc4,6diS-GlcA), precursor 2 => Chondroitin sulfate E (GalNAc4,6diS-GlcA), precursor 3 + UDP [Golgi apparatus]. Genes: 54480 or (Chsy1 and Chpf) or Chsy3
- Heparan glucuronyltransferase II (GLCAT6g): UDP-alpha-D-glucuronate + Heparan sulfate, precursor 1 => UDP + Heparan sulfate, precursor 2 [Golgi apparatus]. Genes: Ext1 and Ext2
- Heparan glucuronyltransferase II (GLCAT7g): UDP-alpha-D-glucuronate + Heparan sulfate, precursor 3 => UDP + Heparan sulfate, precursor 4 [Golgi apparatus]. Genes: Ext1 and Ext2
- Heparan glucuronyltransferase II (GLCAT8g): UDP-alpha-D-glucuronate + Heparan sulfate, precursor 5 => UDP + Heparan sulfate, precursor 6 [Golgi apparatus]. Genes: Ext1 and Ext2
- Heparan glucuronyltransferase II (GLCAT9g): UDP-alpha-D-glucuronate + Heparan sulfate, precursor 7 => UDP + Heparan sulfate, precursor 8 [Golgi apparatus]. Genes: Ext1 and Ext2
- UDP-D-glucuronate:galactosylgalactosylxylose glucuronosyltransferase, Golgi apparatus (GLCATg): UDP-alpha-D-glucuronate + (Gal)2-Xyl-L-Ser (protein) => UDP + Chondroitin sulfate/heparan sulfate linkage region (GlcA-(Gal)2-Xyl-L-Ser (protein)) [Golgi apparatus]. Genes: B3gat1 or B3gat2 or B3gat3
- Alpha-N-acetylglucosaminidase, lysosomal (GLCNACASE1ly): Heparan sulfate, degradation product 3 + H2O => Heparan sulfate, degradation product 4 + N-acetyl-D-glucosamine [lysosome]. Genes: Naglu
- Alpha-N-acetylglucosaminidase, lysosomal (GLCNACASE2ly): Heparan sulfate, degradation product 8 + H2O => Heparan sulfate, degradation product 9 + N-acetyl-D-glucosamine [lysosome]. Genes: Naglu
- Alpha-N-acetylglucosaminidase, lysosomal (GLCNACASE3ly): Heparan sulfate, degradation product 14 + H2O => Heparan sulfate, degradation product 15 + N-acetyl-D-glucosamine [lysosome]. Genes: Naglu
- Alpha-N-acetylglucosaminidase, lysosomal (GLCNACASE4ly): Heparan sulfate, degradation product 20 + H2O => Heparan sulfate, degradation product 21 + N-acetyl-D-glucosamine [lysosome]. Genes: Naglu
- Alpha-N-acetylglucosaminidase, lysosomal (GLCNACASE5ly): Heparan sulfate, degradation product 24 + H2O => Heparan sulfate, degradation product 25 + N-acetyl-D-glucosamine [lysosome]. Genes: Naglu
- GlcNAc N-deacetylase / N-sulfotransferase (GLCNACDASg): 4 3'-phosphoadenylyl sulfate + Heparan sulfate, precursor 9 + 4 H2O => 4 adenosine 3',5'-bisphosphate + Heparan sulfate, precursor 10 + 4 acetate [Golgi apparatus]. Genes: Ndst1 or Ndst2 or Ndst3 or Ndst4
- Alpha-N-acetylglucosaminyltransferase I, Golgi apparatus (GLCNACT1g): UDP-N-acetyl-alpha-D-glucosamine + Chondroitin sulfate/heparan sulfate linkage region (GlcA-(Gal)2-Xyl-L-Ser (protein)) => UDP + Heparan sulfate, precursor 1 [Golgi apparatus]. Genes: Extl3 or Extl2
- Alpha-N-acetylglucosaminyltransferase II (GLCNACT2g): Heparan sulfate, precursor 2 + UDP-N-acetyl-alpha-D-glucosamine => UDP + Heparan sulfate, precursor 3 [Golgi apparatus]. Genes: (Ext1 and Ext2) or Extl1 or Extl3
- Alpha-N-acetylglucosaminyltransferase II (GLCNACT3g): Heparan sulfate, precursor 4 + UDP-N-acetyl-alpha-D-glucosamine => UDP + Heparan sulfate, precursor 5 [Golgi apparatus]. Genes: (Ext1 and Ext2) or Extl1 or Extl3
- Alpha-N-acetylglucosaminyltransferase II (GLCNACT4g): Heparan sulfate, precursor 6 + UDP-N-acetyl-alpha-D-glucosamine => UDP + Heparan sulfate, precursor 7 [Golgi apparatus]. Genes: (Ext1 and Ext2) or Extl1 or Extl3
- Alpha-N-acetylglucosaminyltransferase II (GLCNACT5g): Heparan sulfate, precursor 8 + UDP-N-acetyl-alpha-D-glucosamine => UDP + Heparan sulfate, precursor 9 [Golgi apparatus]. Genes: (Ext1 and Ext2) or Extl1 or Extl3
- Glycogen debranching enzyme (GLDBRAN): Phosphorylase-limit dextrin (glycogenin-1,6{4[1,4-Glc], 4[1,4-Glc]}) + H2O => Glycogen, structure 3 (glycogenin-7[1,4-Glc]) + D-glucose [cytoplasm]. Genes: Agl
- Glycogen phosphorylase (glygn2 -> dxtrn) (GLPASE1): Glycogen, structure 2 (glycogenin-1,6-{7[1,4-Glc], 4[1,4-Glc]}) + 3 phosphate => Phosphorylase-limit dextrin (glycogenin-1,6{4[1,4-Glc], 4[1,4-Glc]}) + 3 D-glucopyranose 1-phosphate [cytoplasm]. Genes: Pygb or Pygl or Pygm
- Glycogen phosphorylase (amyls -> glc-D) (GLPASE2): Glycogen, structure 3 (glycogenin-7[1,4-Glc]) + 7 H2O => 7 D-glucose + Tyr-194 of apo-glycogenin [cytoplasm]. Genes: Pygb or Pygl or Pygm
- Glucosaminylphosphatidyl inositol acetyltransferase (GPIAT): hexadecanoyl-CoA + a 6-(alpha-D-glucosaminyl)-1-(1,2-diacyl-sn-glycero-3-phospho)-1D-myo-inositol => CoA + G00145 [cytoplasm]. Genes: Pigw
- Glycophosphatidylinositol (GPI) deacylase, endoplasmic reticulum (GPIDA2er): (phosphoethanolaminyl-dimannosyl),(phosphoethanolaminyl)-mannosyl-glucosaminyl-acylphosphatidylinositol + H2O => hexadecanoate + Deacylated-(phosphoethanolaminyl-dimannosyl),(phosphoethanolaminyl)-mannosyl-glucosaminyl-acylphosphatidylinositol [endoplasmic reticulum]. Genes: Pgap1
- Glycophosphatidylinositol (GPI) deacylase, endoplasmic reticulum (GPIDAer): Glycophosphatidylinositol (GPI)-anchored protein + H2O => hexadecanoate + Deacylated-glycophosphatidylinositol (GPI)-anchored protein [endoplasmic reticulum]. Genes: Pgap1
- H2 phosphoethanolaminyl transferase, endoplasmic reticulum (H2ETer): phosphatidylethanolamine + G00146 => Diacylglycerol (homo sapiens) + Phosphoethanolaminyl-mannosyl-glucosylaminyl-acylphosphatidylinositol (H5) [endoplasmic reticulum]. Genes: Pign
- H3 phosphoethanolaminyl transferase, endoplasmic reticulum (H3ETer): phosphatidylethanolamine + Dimannosyl-glucosaminyl-acylphosphatidylinositol (H3) => (mannosyl),(phosphoethanolaminyl)-mannosyl-glucosylaminyl-acylphosphatidylinositol (B) + Diacylglycerol (homo sapiens) [endoplasmic reticulum]. Genes: Pign
- H4 phosphoethanolaminyl transferase, endoplasmic reticulum (H4ET3er): phosphatidylethanolamine + Trimannosyl-glucosaminyl-acylphosphatidylinositol (H4) => Diacylglycerol (homo sapiens) + Phosphoethanolaminyl-trimannosyl-glucosaminyl-acylphosphatidylinositol (H6') [endoplasmic reticulum]. Genes: Pigf and Pigo
- H4 phosphoethanolaminyl transferase, endoplasmic reticulum (H4ETer): phosphatidylethanolamine + Trimannosyl-glucosaminyl-acylphosphatidylinositol (H4) => (dimannosyl),(phosphoethanolaminyl)-mannosyl-glucosylaminyl-acylphosphatidylinositol (H6) + Diacylglycerol (homo sapiens) [endoplasmic reticulum]. Genes: Pign
- H6 phosphoethanolaminyl transferase, endoplasmic reticulum (H6ET3er): phosphatidylethanolamine + (dimannosyl),(phosphoethanolaminyl)-mannosyl-glucosylaminyl-acylphosphatidylinositol (H6) => (phosphoethanolaminyl-dimannosyl),(phosphoethanolaminyl)-mannosyl-glucosaminyl-acylphosphatidylinositol (H7) + Diacylglycerol (homo sapiens) [endoplasmic reticulum]. Genes: Pigf and Pigo
- H6' phosphoethanolaminyl transferase, endoplasmic reticulum (H6_ET2er): phosphatidylethanolamine + Phosphoethanolaminyl-trimannosyl-glucosaminyl-acylphosphatidylinositol (H6') => Diacylglycerol (homo sapiens) + (phosphoethanolaminyl-mannosyl),(phosphoethanolaminyl)-dimannosyl-glucosaminyl-acylphosphatidylinositol (H7') [endoplasmic reticulum]. Genes: Pigg and Pigf
- H6' phosphoethanolaminyl transferase, endoplasmic reticulum (H6_ETer): phosphatidylethanolamine + Phosphoethanolaminyl-trimannosyl-glucosaminyl-acylphosphatidylinositol (H6') => (phosphoethanolaminyl-dimannosyl),(phosphoethanolaminyl)-mannosyl-glucosaminyl-acylphosphatidylinositol (H7) + Diacylglycerol (homo sapiens) [endoplasmic reticulum]. Genes: Pign
- H7 phosphoethanolaminyl transferase, endoplasmic reticulum (H7ET2er): phosphatidylethanolamine + (phosphoethanolaminyl-dimannosyl),(phosphoethanolaminyl)-mannosyl-glucosaminyl-acylphosphatidylinositol (H7) => Glycophosphatidylinositol (GPI) anchor precursor (3-(phosphoethanolaminyl-mannosyl)-glucosaminyl-acylphosphatidylinositol) (H8) + Diacylglycerol (homo sapiens) [endoplasmic reticulum]. Genes: Pigg and Pigf
- H7' phosphoethanolaminyl transferase, endoplasmic reticulum (H7_ETer): phosphatidylethanolamine + (phosphoethanolaminyl-mannosyl),(phosphoethanolaminyl)-dimannosyl-glucosaminyl-acylphosphatidylinositol (H7') => Glycophosphatidylinositol (GPI) anchor precursor (3-(phosphoethanolaminyl-mannosyl)-glucosaminyl-acylphosphatidylinositol) (H8) + Diacylglycerol (homo sapiens) [endoplasmic reticulum]. Genes: Pign
- H7' transamidase, endoplasmic reticulum (H7_TAer): (phosphoethanolaminyl-dimannosyl),(phosphoethanolaminyl)-mannosyl-glucosaminyl-acylphosphatidylinositol (H7) + Glycophosphatidylinositol (GPI)-anchored protein precursor => Glycophosphatidylinositol (GPI) signal sequence (C-terminal peptide) + (phosphoethanolaminyl-dimannosyl),(phosphoethanolaminyl)-mannosyl-glucosaminyl-acylphosphatidylinositol [endoplasmic reticulum]. Genes: Gpaa1 and Pigk and Pigs and Pigt and Pigu
- H8 transamidase, endoplasmic reticulum (H8TAer): Glycophosphatidylinositol (GPI) anchor precursor (3-(phosphoethanolaminyl-mannosyl)-glucosaminyl-acylphosphatidylinositol) (H8) + Glycophosphatidylinositol (GPI)-anchored protein precursor => Glycophosphatidylinositol (GPI)-anchored protein + Glycophosphatidylinositol (GPI) signal sequence (C-terminal peptide) [endoplasmic reticulum]. Genes: Gpaa1 and Pigk and Pigs and Pigt and Pigu
- Carnitine O-palmitoyltransferase (HEXCCPT1): hexacosanoyl-CoA + (R)-carnitine => CoA + Hexacosanoyl Carnitine [cytoplasm]. Genes: Cpt1c or Cpt1a or Cpt1b
- Carnitine transferase (HEXCCPT2): CoA + Hexacosanoyl Carnitine => hexacosanoyl-CoA + (R)-carnitine [mitochondrion]. Genes: Cpt2
- Carnitine fatty-acyl transferase (HPDCACRNCPT1): heptadecanoyl-CoA + (R)-carnitine => CoA + O-heptadecanoylcarnitine [cytoplasm]. Genes: Cpt1c or Cpt1a or Cpt1b
- Heptadecanoate transport into the mitochondria (HPDCACRNCPT2): CoA + O-heptadecanoylcarnitine => heptadecanoyl-CoA + (R)-carnitine [mitochondrion]. Genes: Cpt2
- Heparan-N-sulfatase, lysosomal (HS1ly): Heparan sulfate, degradation product 1 + H2O => Heparan sulfate, degradation product 2 + sulfate [lysosome]. Genes: Sgsh
- Heparan-N-sulfatase, lysosomal (HS2ly): Heparan sulfate, degradation product 6 + H2O => Heparan sulfate, degradation product 7 + sulfate [lysosome]. Genes: Sgsh
- Heparan-N-sulfatase, lysosomal (HS3ly): Heparan sulfate, degradation product 12 + H2O => Heparan sulfate, degradation product 13 + sulfate [lysosome]. Genes: Sgsh
- Heparan-N-sulfatase, lysosomal (HS4ly): Heparan sulfate, degradation product 18 + H2O => Heparan sulfate, degradation product 19 + sulfate [lysosome]. Genes: Sgsh
- Hydroxysteroid (17-beta) dehydrogenase 4 (HSD17B42x): (24R,25R)-3alpha,7alpha,24-trihydroxy-5beta-cholestan-26-oyl-CoA + NADPH + O2 => 3alpha,7alpha,12alpha,26-Tetrahydroxy-5beta-cholestane + NADP(+) + 2 H2O [peroxisome]. Genes: Hsd17b4
- Hydroxysteroid (17-beta) dehydrogenase 4 (HSD17B4x): 3alpha,7alpha,12alpha-trihydroxy-5beta-cholest-24-en-26-oyl-CoA + NADPH + O2 => 3alpha,7alpha,12alpha-trihydroxy-24-oxo-5beta-cholestan-26-oyl-CoA + NADP(+) + 3 H(+) + H2O [peroxisome]. Genes: Hsd17b4
- 17-beta-hydroxysteroid dehydrogenase (type 7) (HSD17B9r): 2 androsterone + 2 NADPH + 2 H(+) + 3 O2 => 2 NADP(+) + 2 3beta,16alpha-dihydroxy-androst-5-en-17-one + 4 H2O [endoplasmic reticulum]. Genes: Hsd17b7
- 3 beta-hydroxysteroid dehydrogenase type 1 (HSD3B2r): NADH + H(+) + 3beta,16alpha-dihydroxy-androst-5-en-17-one => NAD(+) + 5alpha-androstan-3,17-dione + H2O [endoplasmic reticulum]. Genes: Hsd3b1
- 3 beta-hydroxysteroid dehydrogenase type 1 (HSD3B3r): NADPH + H(+) + 3beta,16alpha-dihydroxy-androst-5-en-17-one => NADP(+) + 5alpha-androstan-3,17-dione + H2O [endoplasmic reticulum]. Genes: Hsd3b1
- Heparan sulfate proteoglycan protease, lysosome (endosome) (HSPASEly): Heparan sulfate proteoglycan + H2O => Heparan sulfate, free chain + Protein serine [lysosome]
- Hypotaurine oxidase (HYPTROX): 2 hypotaurine + O2 => 2 taurine [cytoplasm]
- Alpha-L-iduronidase, lysosomal (IDOAASE1ly): Heparan sulfate, degradation product 4 + H2O => Heparan sulfate, degradation product 5 + aldehydo-L-iduronate [lysosome]. Genes: Idua
- Alpha-L-iduronidase, lysosomal (IDOAASE2ly): Heparan sulfate, degradation product 16 + H2O => Heparan sulfate, degradation product 17 + aldehydo-L-iduronate [lysosome]. Genes: Idua
- Alpha-L-iduronidase, lysosomal (IDOAASE3ly): Heparan sulfate, degradation product 22 + H2O => Heparan sulfate, degradation product 23 + aldehydo-L-iduronate [lysosome]. Genes: Idua
- Alpha-L-iduronidase, lysosomal (IDOAASE4ly): Chondroitin sulfate B / dermatan sulfate (IdoA2S-GalNAc4S), degradation product 3 + H2O => aldehydo-L-iduronate + Chondroitin sulfate A (GalNAc4S-GlcA), degradation product 3 [lysosome]. Genes: Idua
- 2-keto-3deoxy-D-glycero-D-galactononic acid phosphohydrolase (KDNH): 2-keto-3-deoxy-D-glycero-D-galactononic acid 9-phosphate + H2O => 2-keto-3-deoxy-D-glycero-D-galactononic acid + phosphate [cytoplasm]
- Ketohexokinase (D-xylulose) (KHK2): ATP + D-xylulose => ADP + D-Xylulose 1-phosphate [cytoplasm]. Genes: Khk
- Ketohexokinase (D-tagatose) (KHK3): keto-D-tagatose + ATP + H(+) => D-Tagatose 1-phosphate + ADP [cytoplasm]. Genes: Khk
- Lysosomal acid phosphorylase (CoA) (LAPCOAl): CoA + H2O => 3'-dephospho-CoA + phosphate [lysosome]. Genes: Acp2
- Lecithin-cholesterol acyltransferase (LCAT1e): cholesterol + phosphatidylcholine(1+) => Cholesterol ester (from FULLR2) + lysophosphatidylcholine [extracellular region]. Genes: Lcat
- Carnitine O-palmitoyltransferase (LGNCCPT1): tetracosanoyl-CoA + (R)-carnitine => CoA + Lignoceryl carnitine [cytoplasm]. Genes: Cpt1c or Cpt1a or Cpt1b
- Transport into the mitochondria (carnitine) (LGNCCPT2): CoA + Lignoceryl carnitine => tetracosanoyl-CoA + (R)-carnitine [mitochondrion]. Genes: Cpt2
- Degradation of proteoglycan linkage region, lysosomal (LINKDEG1ly): Heparan sulfate, degradation product 25 + 3 H2O => 2 alpha-D-galactose + D-glucuronate + D-xylose [lysosome]
- Degradation of proteoglycan linkage region, lysosomal (LINKDEG2ly): Chondroitin sulfate A (GalNAc4S-GlcA), degradation product 5 + 4 H2O => 2 alpha-D-galactose + D-glucuronate + D-xylose + sulfate [lysosome]
- Degradation of proteoglycan linkage region, lysosomal (LINKDEG3ly): Chondroitin sulfate C (GalNAc6S-GlcA), degradation product 5 + 4 H2O => 2 alpha-D-galactose + D-glucuronate + D-xylose + sulfate [lysosome]
- Degradation of proteoglycan linkage region, lysosomal (LINKDEG4ly): Chondroitin sulfate E (GalNAc4,6diS-GlcA), degradation product 7 + 5 H2O => 2 alpha-D-galactose + D-glucuronate + D-xylose + 2 sulfate [lysosome]
- Carnitine O-palmitoyltransferase (LNELDCCPT1): (R)-carnitine + (9Z,12Z)-octadecadienoyl-CoA => CoA + O-linoelaidylcarnitine [cytoplasm]. Genes: Cpt1c or Cpt1a or Cpt1b
- Carnitine transferase (LNELDCCPT2): CoA + O-linoelaidylcarnitine => (R)-carnitine + (9Z,12Z)-octadecadienoyl-CoA [mitochondrion]. Genes: Cpt2
- Carnitine O-palmitoyltransferase (LNLNCACPT1): (9Z,12Z,15Z)-octadecatrienoyl-CoA + (R)-carnitine => CoA + Alpha-Linolenyl carnitine [cytoplasm]. Genes: Cpt1c or Cpt1a or Cpt1b
- Carnitine transferase (LNLNCACPT2): CoA + Alpha-Linolenyl carnitine => (9Z,12Z,15Z)-octadecatrienoyl-CoA + (R)-carnitine [mitochondrion]. Genes: Cpt2
- Carnitine O-palmitoyltransferase (LNLNCGCPT1): (6Z,9Z,12Z)-octadecatrienoyl-CoA + (R)-carnitine => CoA + gamma-Linolenyl carnitine [cytoplasm]. Genes: Cpt1c or Cpt1a or Cpt1b
- Carnitine transferase (LNLNCGCPT2): CoA + gamma-Linolenyl carnitine => (6Z,9Z,12Z)-octadecatrienoyl-CoA + (R)-carnitine [mitochondrion]. Genes: Cpt2
- Lecithin retinol acyltransferase (LRAT): all-trans-retinol + phosphatidylcholine(1+) => lysophosphatidylcholine + Fatty acid retinol [cytoplasm]. Genes: Lrat
- Lecithin retinol acyltransferase (11-cis) (LRAT1): 11-cis-retinol + phosphatidylcholine(1+) => lysophosphatidylcholine + Fatty acid 11-cis-retinol [cytoplasm]
- Lecithin retinol acyltransferase (9-cis) (LRAT2): 9-cis-retinol + phosphatidylcholine(1+) => lysophosphatidylcholine + Fatty acid 9-cis-retinol [cytoplasm]
- Lumisterol 3 formation (LS3): previtamin D3 <=> lumisterol 3 [cytoplasm]
- Leukotriene C4 carboxypeptidase (LTC4CP): Leukotriene F4 cytosol + glycine <=> leukotriene C4 + H2O [cytoplasm]
- Histone-lysine N-methyltransferase, nuclear (LYSMTF1n): Peptidyl-L-lysine + S-adenosyl-L-methionine => S-adenosyl-L-homocysteine + Histone N6-methyl-L-lysine [nucleus]. Genes: Kmt5a or Setdb2 or Ehmt1 or Ehmt2 or Kmt2c or Dot1l or Setdb1 or Setd7 or Suv39h1 or Suv39h2
- Histone-lysine N-methyltransferase, nuclear (LYSMTF2n): S-adenosyl-L-methionine + Histone N6-methyl-L-lysine => S-adenosyl-L-homocysteine + Protein N6,N6-dimethyl-L-lysine [nucleus]. Genes: Kmt5a or Setdb2 or Ehmt1 or Ehmt2 or Kmt2c or Dot1l or Setdb1 or Setd7 or Suv39h1 or Suv39h2
- Mannosyl-oligosaccharide 1,3-1,6-alpha-mannosidase (M1316Mg): (N-acetyl-D-glucosaminyl-(alpha-D-mannosyl)4-beta-D-mannosyl-diacetylchitobiosyl)-L-asparagine (protein) + 2 H2O => 2 D-mannose + (N-acetyl-D-glucosaminyl-(alpha-D-mannosyl)2-beta-D-mannosyl-diacetylchitobiosyl)-L-asparagine (protein) [Golgi apparatus]. Genes: 4122 or Man2a1
- Alpha-1,3-mannosyl-glycoprotein 2-beta-N-acetylglucosaminyltransferase (M13N2Tg): UDP-N-acetyl-alpha-D-glucosamine + (alpha-D-mannosyl)4-beta-D-mannosyl-diacetylchitobiosyl-L-asparagine (protein) => UDP + (N-acetyl-D-glucosaminyl-(alpha-D-mannosyl)4-beta-D-mannosyl-diacetylchitobiosyl)-L-asparagine (protein) [Golgi apparatus]. Genes: Mgat1
- Alpha-1,3-mannosyl-glycoprotein 4-beta-N-acetylglucosaminyltransferase (M13N4Tg): UDP-N-acetyl-alpha-D-glucosamine + ((N-acetyl-D-glucosaminyl)2-(alpha-D-mannosyl)2-beta-D-mannosyl-diacetylchitobiosyl)-L-asparagine (protein) => UDP + ((N-acetyl-D-glucosaminyl)3-(alpha-D-mannosyl)2-beta-D-mannosyl-diacetylchitobiosyl)-L-asparagine (protein) [Golgi apparatus]. Genes: Mgat4a or Mgat4b
- Beta-1,4-mannosyl-glycoprotein 4-beta-N-acetylglucosaminyltransferase (M14NTg): UDP-N-acetyl-alpha-D-glucosamine + ((N-acetyl-D-glucosaminyl)2-(alpha-D-mannosyl)2-beta-D-mannosyl-diacetylchitobiosyl)-L-asparagine (protein) => UDP + N-Acetyl-beta-D-glucosaminyl-1,2-alpha-D-mannosyl-1,3-(N-acetyl-beta-D-glucosaminyl-1,2-alpha-D-mannosyl-1,6)-(N-acetyl-beta-D-glucosaminyl-1,4)-beta-D-mannosyl-1,4-N-acetyl-beta-D-glucosaminyl-R [Golgi apparatus]. Genes: Mgat3
- Alpha-1,6-mannosyl-glycoprotein 4-beta-N-acetylglucosaminyltransferase (M16N4Tg): UDP-N-acetyl-alpha-D-glucosamine + ((N-acetyl-D-glucosaminyl)4-(alpha-D-mannosyl)2-beta-D-mannosyl-diacetylchitobiosyl)-L-asparagine (protein) => UDP + ((N-acetyl-D-glucosaminyl)5-(alpha-D-mannosyl)2-beta-D-mannosyl-diacetylchitobiosyl)-L-asparagine (protein) [Golgi apparatus]
- Alpha-1,6-mannosyl-glycoprotein 6-beta-N-acetylglucosaminyltransferase (M16N6Tg): UDP-N-acetyl-alpha-D-glucosamine + ((N-acetyl-D-glucosaminyl)3-(alpha-D-mannosyl)2-beta-D-mannosyl-diacetylchitobiosyl)-L-asparagine (protein) => UDP + ((N-acetyl-D-glucosaminyl)4-(alpha-D-mannosyl)2-beta-D-mannosyl-diacetylchitobiosyl)-L-asparagine (protein) [Golgi apparatus]. Genes: Mgat5
- Alpha-1,6-mannosyl-glycoprotein 2-beta-N-acetylglucosaminyltransferase (M16NTg): UDP-N-acetyl-alpha-D-glucosamine + (N-acetyl-D-glucosaminyl-(alpha-D-mannosyl)2-beta-D-mannosyl-diacetylchitobiosyl)-L-asparagine (protein) => UDP + ((N-acetyl-D-glucosaminyl)2-(alpha-D-mannosyl)2-beta-D-mannosyl-diacetylchitobiosyl)-L-asparagine (protein) [Golgi apparatus]. Genes: Mgat2
- M4A transamidase, endoplasmic reticulum (M4ATAer): M LPAREN em RPAREN 3gacpail hs + Glycophosphatidylinositol (GPI)-anchored protein precursor => M LPAREN em RPAREN 3gacpail prot hs + Glycophosphatidylinositol (GPI) signal sequence (C-terminal peptide) [endoplasmic reticulum]. Genes: Gpaa1 and Pigk and Pigs and Pigu
- M4B phosphoethanolaminyl transferase, endoplasmic reticulum (M4BET2er): phosphatidylethanolamine + ({[(mannosyl),(phosphoethanolaminyl)]-dimannosyl},{phosphoethanolaminyl})-mannosyl-glucosaminyl-acylphosphatidylinositol (M4B) => M LPAREN em RPAREN 3gacpail hs + Diacylglycerol (homo sapiens) [endoplasmic reticulum]. Genes: Pigg and Pigf
- M4B transamidase, endoplasmic reticulum (M4BTAer): ({[(mannosyl),(phosphoethanolaminyl)]-dimannosyl},{phosphoethanolaminyl})-mannosyl-glucosaminyl-acylphosphatidylinositol (M4B) + Glycophosphatidylinositol (GPI)-anchored protein precursor => ({[(mannosyl),(phosphoethanolaminyl)]-dimannosyl},{phosphoethanolaminyl})-mannosyl-glucosaminyl-acylphosphatidylinositol-Protein (M4B) + Glycophosphatidylinositol (GPI) signal sequence (C-terminal peptide) [endoplasmic reticulum]. Genes: Gpaa1 and Pigk and Pigs and Pigt and Pigu
- M4C phosphoethanolaminyl transferase, endoplasmic reticulum (M4CET3er): phosphatidylethanolamine + (trimannosyl),(phosphoethanolaminyl)-mannosyl-glucosaminyl-acylphosphatidylinositol (M4C) => ({[(mannosyl),(phosphoethanolaminyl)]-dimannosyl},{phosphoethanolaminyl})-mannosyl-glucosaminyl-acylphosphatidylinositol (M4B) + Diacylglycerol (homo sapiens) [endoplasmic reticulum]. Genes: Pigf and Pigo
- Mannosidase I, endoplasmic reticulum (g1m6masnB1-producing) (MAN1_6B1er): Glucosyl-(alpha-D-mannosyl)7-beta-D-mannosyl-diacetylchitobiosyl-L-asparagine, isoform C (protein) + H2O => D-mannose + Glucosyl-(alpha-D-mannosyl)6-beta-D-mannosyl-diacetylchitobiosyl-L-asparagine (protein) [endoplasmic reticulum]. Genes: Man1b1
- Mannosidase I, endoplasmic reticulum (g1m7masnB-producing) (MAN1_7Ber): (alpha-D-Glucosyl)-(alpha-D-mannosyl)8-beta-D-mannosyl-diacetylchitobiosyl-L-asparagine (protein) + H2O => D-mannose + Glucosyl-(alpha-D-mannosyl)7-beta-D-mannosyl-diacetylchitobiosyl-L-asparagine, isoform B (protein) [endoplasmic reticulum]. Genes: Man1b1
- Mannosidase II, endoplasmic reticulum (g1m6masnB1-producing) (MAN2_6B1er): Glucosyl-(alpha-D-mannosyl)7-beta-D-mannosyl-diacetylchitobiosyl-L-asparagine, isoform B (protein) + H2O => D-mannose + Glucosyl-(alpha-D-mannosyl)6-beta-D-mannosyl-diacetylchitobiosyl-L-asparagine (protein) [endoplasmic reticulum]
- Mannosidase II, endoplasmic reticulum (g1m7masnC-producing) (MAN2_7Cer): (alpha-D-Glucosyl)-(alpha-D-mannosyl)8-beta-D-mannosyl-diacetylchitobiosyl-L-asparagine (protein) + H2O => D-mannose + Glucosyl-(alpha-D-mannosyl)7-beta-D-mannosyl-diacetylchitobiosyl-L-asparagine, isoform C (protein) [endoplasmic reticulum]
- 3-mercaptolactate:cysteine reductase (MCLACCYSR): NAD(+) + L-cysteine + 3-mercaptolactic acid => 3-mercaptolactic acid-cysteine disulfide + NADH + H(+) [cytoplasm]
- Mesaconate--CoA ligase (ADP-forming), mitochondrial (MECOALm): 2-methylfumaryl-CoA + ADP + phosphate <=> CoA + ATP + mesaconate [mitochondrion]. Genes: Suclg1 and Sucla2
- Mesaconate--CoA ligase (GDP-forming) (MECOAS1m): 2-methylfumaryl-CoA + GDP + phosphate <=> GTP + CoA + mesaconate [mitochondrion]. Genes: Suclg1 and Suclg2
- Melatonin:NADP oxidoreductase (MELATNOX): NADPH + H(+) + melatonin + O2 => NADP(+) + 6-hydroxymelatonin + H2O [cytoplasm]. Genes: Cyp1a1 or Cyp1a2 or Cyp1b1 or Cyp2c54
- Mesaconyl-CoA pyruvate-lyase (MESCOALm): 2-methylfumaryl-CoA + H2O => acetyl-CoA + pyruvate [mitochondrion]
- Mannosyl-oligosaccharide glucosidase, endoplasmic reticulum (MG1er): (alpha-D-Glucosyl)3-(alpha-D-mannosyl)8-beta-D-mannosyl-diacetylchitobiosyl-L-asparagine (protein) + H2O => D-glucose + (alpha-D-Glucosyl)2-(alpha-D-mannosyl)8-beta-D-mannosyl-diacetylchitobiosyl-L-asparagine (protein) [endoplasmic reticulum]. Genes: Mogs
- Mannosyl-oligosaccharide glucosidase, endoplasmic reticulum (MG2er): (alpha-D-Glucosyl)2-(alpha-D-mannosyl)8-beta-D-mannosyl-diacetylchitobiosyl-L-asparagine (protein) + H2O => D-glucose + (alpha-D-Glucosyl)-(alpha-D-mannosyl)8-beta-D-mannosyl-diacetylchitobiosyl-L-asparagine (protein) [endoplasmic reticulum]
- Mannosyl-oligosaccharide glucosidase, endoplasmic reticulum (MG3er): (alpha-D-Glucosyl)-(alpha-D-mannosyl)8-beta-D-mannosyl-diacetylchitobiosyl-L-asparagine (protein) + H2O => D-glucose + (alpha-D-mannosyl)8-beta-D-mannosyl-diacetylchitobiosyl-L-asparagine (protein) [endoplasmic reticulum]
- Methylglutaconase, mitochondrial (MGACONm): 2-methylfumaryl-CoA + H2O <=> (3S)-citramalyl-CoA [mitochondrion]
- Methyglyoxylate synthase 2 (from g3p) (MGSA2): glyceraldehyde 3-phosphate => 2 H(+) + methylglyoxal + phosphate [cytoplasm]
